Organism: Eucalyptus grandis

Inferred computationally, by protein orthology, from the curated rice pathway; names of forms and residue numbers follow that pathway's proteins.

Steps in order:

(1) Conversion of L-Val to KIV
Equation: 2OG + L-Val => KIV + L-Glu
Takes place in: mitochondrial matrix
Enzyme or catalyst: Homologues of Branched-chain amino acid aminotransferase, branched-chain-amino-acid:2-oxoglutarate transaminase activity (EC 2.6.1.42)
Where:
  2OG = 2-oxoglutarate(2-)
  L-Val = L-valine zwitterion
  KIV = 3-methyl-2-oxobutanoate
  L-Glu = L-glutamate(1-)
  Homologues of Branched-chain amino acid aminotransferase = any of LOC104419810, LOC104447807, EUGRSUZ_G01131
Followed by: step 2

(2) Conversion of KIV to ISB-CoA
Equation: CoA-SH + KIV + NAD+ => CO2 + ISB-CoA + NADH
Takes place in: mitochondrial matrix
Enzyme or catalyst: 2-oxoisovalerate dehydrogenase, obsolete branched-chain alpha-keto acid dehydrogenase activity (EC 1.2.1.25)
Where:
  CoA-SH = coenzyme A(4-)
  ISB-CoA = isobutyryl-CoA(4-)
  2-oxoisovalerate dehydrogenase = complex of Homologues of 2-oxoisovalerate dehydrogenase alpha subunit, LOC104422272
  Homologues of 2-oxoisovalerate dehydrogenase alpha subunit = any of LOC104418112, LOC104449655
Followed by: step 3

(3) Conversion of ISB-CoA to MACR-CoA
Equation: FAD + ISB-CoA => FADH2 + MACR-CoA
Takes place in: mitochondrial matrix
Enzyme or catalyst: LOC104432853, 3-methylbutanoyl-CoA dehydrogenase activity (EC 1.3.8.4)
Where:
  MACR-CoA = methacrylyl-CoA(4-)
Followed by: step 4

(4) Conversion of MACR-CoA to 3-hydroxy-isobutyryl-CoA
Equation: H2O + MACR-CoA => 3-hydroxy-isobutyryl-CoA
Takes place in: mitochondrial matrix
Enzyme or catalyst: LOC104441947, enoyl-CoA hydratase activity (EC 4.2.1.17)
Where:
  3-hydroxy-isobutyryl-CoA = 3-hydroxy-2-methylpropanoyl-CoA
Followed by: step 5

(5) Conversion of 3-hydroxy-isobutyryl-CoA to 3-hydroxy-isobutyrate
Equation: H2O + 3-hydroxy-isobutyryl-CoA => 3-hydroxy-isobutyrate + CoA-SH
Takes place in: mitochondrial matrix
Enzyme or catalyst: Homologues of Hydroxyisobutyryl-CoA hydrolase, 3-hydroxyisobutyryl-CoA hydrolase activity (EC 3.1.2.4)
Where:
  3-hydroxy-isobutyrate = 3-hydroxyisobutyric acid
  Homologues of Hydroxyisobutyryl-CoA hydrolase = any of EUGRSUZ_C02613, EUGRSUZ_C02530, LOC104437570
Followed by: step 6

(6) Conversion of 3-hydroxy-isobutyrate to methylmalonate-semialdehyde
Equation: 3-hydroxy-isobutyrate + NAD+ => NADH + methylmalonate-semialdehyde
Takes place in: mitochondrial matrix
Enzyme or catalyst: Homologues of 3-hydroxyisobutyrate dehydrogenase [mitochondrial inner membrane], 3-hydroxyisobutyrate dehydrogenase activity (EC 1.1.1.31)
Where:
  methylmalonate-semialdehyde = (S)-methylmalonate semialdehyde
  Homologues of 3-hydroxyisobutyrate dehydrogenase = any of EUGRSUZ_D001292, EUGRSUZ_D00258
Followed by: step 7

(7) Conversion of methylmalonate-semialdehyde to Propionyl-CoA
Equation: methylmalonate-semialdehyde + CoA-SH + NAD+ => PROP-CoA + CO2 + NADH
Takes place in: mitochondrial matrix
Enzyme or catalyst: Homologues of Methylmalonate-semialdehyde dehydrogenase, methylmalonate-semialdehyde dehydrogenase (acylating, NAD+) activity (EC 1.2.1.27)
Where:
  PROP-CoA = propionyl-CoA(4-)
  Homologues of Methylmalonate-semialdehyde dehydrogenase = any of EUGRSUZ_I02606, EUGRSUZ_I02605

Members (15): EUGRSUZ_C02530, EUGRSUZ_C02613, EUGRSUZ_D001292, EUGRSUZ_D00258, EUGRSUZ_G01131, EUGRSUZ_I02605, EUGRSUZ_I02606, LOC104418112, LOC104419810, LOC104422272, LOC104432853, LOC104437570, LOC104441947, LOC104447807, LOC104449655

These steps make up the pathway: Valine degradation
Plant Reactome R-EGR-1119479; GO: L-valine catabolic process (GO:0006574)

Part of: Amino acid catabolism